Chromatin organisation > nucleosome remodeling > INO80 chromatin remodeling complex > component IES2
Lotus japonicus, MapMan bin assignment (MapMan store resource 543)

Identifier: 12.4.3.5
Parent bin: Chromatin organisation > nucleosome remodeling > INO80 chromatin remodeling complex

Genes assigned to this bin (1):
- lotjagi1g1v0759100
